Methionine Metabolism in Halomonas taeanensis BH539
Subsystem of EMBL GEMs Halomonas taeanensis BH539, a genome-scale metabolic model of Halomonas taeanensis BH539. It holds 20 reactions and 19 genes.
The model file names no subsystems; reactions are grouped by the subsystem or pathway that their identifiers have in BiGG, VMH, KEGG or MetaCyc, so a group may be only a fragment of its pathway.

1. Homoserine O trans acetylase, EC 2.3.1.31
   Acetyl-CoA + L-Homoserine ⇌ CoA + O Acetyl L homoserine  (cytosol)
   Genes: WP_092526342.1 and WP_092526345.1

2. O acetylhomoserine  thiol  lyase, EC 2.5.1.49
   Hydrogen sulfide + O Acetyl L homoserine → Acetate + H+ + L-Homocysteine  (cytosol)
   Genes: WP_092525049.1

3. Adenosylhomocysteinase, EC 3.3.1.1
   S-Adenosyl-L-homocysteine + H2O ⇌ Adenosine + L-Homocysteine  (cytosol)
   Genes: WP_092528119.1

4. Cystathionine beta synthase, EC 4.2.1.22
   L-Homocysteine + L-Serine → L-Cystathionine + H2O  (cytosol)

5. Cystathionine b-lyase, EC 4.4.1.8
   L-Cystathionine + H2O → L-Homocysteine + Ammonium + Pyruvate  (cytosol)
   Genes: WP_092528302.1 or WP_092528855.1

6. Homocysteine S-methyltransferase, EC 2.1.1.10
   S-Adenosyl-L-methionine + L-Homocysteine → S-Adenosyl-L-homocysteine + H+ + L-Methionine  (cytosol)
   Genes: WP_092525343.1 or WP_092527784.1 or WP_092528210.1

7. S-adenosylhomocysteine nucleosidase, EC 3.2.2.9
   S-Adenosyl-L-homocysteine + H2O → Adenine + S-Ribosyl-L-homocysteine  (cytosol)
   Genes: WP_092528708.1

8. S-ribosylhomocysteine cleavage enzyme, EC 4.4.1.21
   S-Ribosyl-L-homocysteine → 4,5-dihydroxy-2,3-pentanedione + L-Homocysteine  (cytosol)
   Genes: WP_092528706.1

9. 4,5-dihydroxy-2,3-pentanedione cyclization (spontaneous)
   4,5-dihydroxy-2,3-pentanedione → (2R,4S)-2-methyl-2,4-dihydroxydihydrofuran-3-one  (cytosol)
   Genes: none (spontaneous)

10. (2R,4S)-2-methyl-2,3,3,4-tetrahydroxytetrahydrofuran synthesis (spontaneous)
   H2O + (2R,4S)-2-methyl-2,4-dihydroxydihydrofuran-3-one → (2R,4S)-2-methyl-2,3,3,4-tetrahydroxytetrahydrofuran  (cytosol)
   Genes: none (spontaneous)

11. Homocysteine Methyltransferase, EC 2.1.1.10
   L-Homocysteine + S-Methyl-L-methionine → H+ + 2 L-Methionine  (cytosol)
   Genes: WP_092527784.1

12. Methionine adenosyltransferase, EC 2.5.1.6
   ATP + H2O + L-Methionine → S-Adenosyl-L-methionine + Phosphate + Diphosphate  (cytosol)
   Genes: WP_092527962.1

13. Cytosine 5 methyltransferase, EC 2.1.1.37
   S-Adenosyl-L-methionine + Cytosine ⇌ S-Adenosyl-L-homocysteine + H+ + 5-Methylcytosine  (cytosol)

14. Methionine g lyase, EC 4.4.1.11
   H2O + L-Methionine → 2-Oxobutanoate + Ammonium + Methanethiol  (cytosol)
   Genes: WP_092528302.1

15. Methionine oxidation (spontaneous)
   Hydrogen peroxide + L-Methionine → H2O + L-Methionine Sulfoxide  (cytosol)
   Genes: none (spontaneous)

16. L-methionine-S-oxide reductase, EC 1.8.4.14
   L-Methionine Sulfoxide + Reduced thioredoxin → H2O + L-Methionine + Oxidized thioredoxin  (cytosol)
   Genes: (WP_092522727.1 and WP_092523986.1) or (WP_092523986.1 and WP_092528178.1) or (WP_092523986.1 and WP_092528857.1)

17. Methionine oxidation 2 (spontaneous)
   Hydrogen peroxide + L-Methionine → H2O + L-methionine-R-sulfoxide  (cytosol)
   Genes: none (spontaneous)

18. L-methionine-R-sulfoxide reductase, EC 1.8.4.14
   L-methionine-R-sulfoxide + Reduced thioredoxin → H2O + L-Methionine + Oxidized thioredoxin  (cytosol)
   Genes: WP_092526067.1 or (WP_092522727.1 and WP_092526067.1) or (WP_092526067.1 and WP_092528178.1) or (WP_092526067.1 and WP_092528857.1)

19. Methionine synthase, EC 2.1.1.13
   5-Methyltetrahydrofolate + L-Homocysteine → H+ + L-Methionine + 5,6,7,8-Tetrahydrofolate  (cytosol)
   Genes: WP_092523931.1 or WP_092525876.1

20. METS, EC 2.1.1.13
   5-Methyltetrahydrofolate + L-Homocysteine → L-Methionine + 5,6,7,8-Tetrahydrofolate  (cytosol)
   Genes: WP_092523931.1 or WP_092525876.1

Genes: WP_092528119.1, WP_092528708.1, WP_092525049.1, WP_092528302.1, WP_092528855.1, WP_092525343.1, WP_092527784.1, WP_092528210.1, WP_092526342.1, WP_092526345.1, WP_092527962.1, WP_092523931.1, WP_092525876.1, WP_092522727.1, WP_092523986.1, WP_092528178.1, WP_092528857.1, WP_092526067.1, WP_092528706.1